Organism: Solanum lycopersicum
Source: MapMan bin assignment (PLAZA 5.0)

Genes assigned to this bin (5):
LOC101261420, VP2, LOC101263674, VP1, LOC101246569

MapMan bin: Multi-process regulation > pyrophosphate homeostasis > proton-translocating pyrophosphatase (VHP1)
Identifier: 27.6.3
Parent bin: Multi-process regulation > pyrophosphate homeostasis
